A KEGG organism pathway
Organism: Methylomonas rapida (Prokaryotes > Bacteria > other Gammaproteobacteria > Methylomonas)
Genes are placed on KEGG's reference pathway by orthology. The organism may not use every step.
Only part of this genome's gene assignments is listed here.

[Reaction sequence 1 (genes listed for only part of it)]
(1) UDP => dUDP. Reaction R02018.
(2) dUDP <=> dUTP. ATP + dUDP <=> ADP + dUTP (R02331, EC 2.7.4.6). Catalysed by nucleoside-diphosphate kinase: ndk (NM686_002750).
(3) dUTP => dUMP. dUTP + H2O <=> dUMP + Diphosphate (R02100, EC 3.6.1.23). Catalysed by dUTP diphosphatase: dut (NM686_017250).
(4) dUMP => dTMP. dUMP + 5,10-Methylenetetrahydrofolate <=> Dihydrofolate + dTMP (R02101, EC 2.1.1.45). Catalysed by thymidylate synthase: thyA (NM686_021155).
(5) dTMP => dTDP. ATP + dTMP <=> ADP + dTDP (R02094, EC 2.7.4.9). Catalysed by dTMP kinase: tmk (NM686_003980).
(6) dTDP <=> dTTP. ATP + dTDP <=> ADP + dTTP (R02093, EC 2.7.4.6). Catalysed by nucleoside-diphosphate kinase: ndk.

[Reaction sequence 2 (genes listed for only part of it)]
(1) L-Glutamine => Carbamoyl phosphate. 2 ATP + L-Glutamine + HCO3- + H2O <=> 2 ADP + Orthophosphate + L-Glutamate + Carbamoyl phosphate (R00575, EC 6.3.5.5). Catalysed by carbamoyl-phosphate synthase large subunit: carB (NM686_004965); carbamoyl-phosphate synthase small subunit: carA (NM686_004960).
(2) Carbamoyl phosphate => N-Carbamoyl-L-aspartate. Reaction R01397.
(3) N-Carbamoyl-L-aspartate <=> (S)-Dihydroorotate. Reaction R01993.
(4) (S)-Dihydroorotate <=> Orotate. (S)-Dihydroorotate + Fumarate <=> Orotate + Succinate (R01867, EC 1.3.98.1). Catalysed by dihydroorotate dehydrogenase (fumarate): NM686_009980.
(5) Orotate + 5-Phospho-alpha-D-ribose 1-diphosphate <=> Orotidine 5'-phosphate. Orotidine 5'-phosphate + Diphosphate <=> Orotate + 5-Phospho-alpha-D-ribose 1-diphosphate (R01870, EC 2.4.2.10). Catalysed by orotate phosphoribosyltransferase: pyrE (NM686_021415).
(6) Orotidine 5'-phosphate => UMP. Orotidine 5'-phosphate <=> UMP + CO2 (R00965, EC 4.1.1.23). Catalysed by orotidine-5'-phosphate decarboxylase: pyrF (NM686_002145).

[Reaction sequence 3 (genes listed for only part of it)]
(1) UMP <=> UDP. ATP + UMP <=> ADP + UDP (R00158, EC 2.7.4.22). Catalysed by uridylate kinase: pyrH (NM686_008940).
(2) UDP <=> UTP. ATP + UDP <=> ADP + UTP (R00156, EC 2.7.4.6). Catalysed by nucleoside-diphosphate kinase: ndk.
(3) UTP => CTP. Reaction R00571 or R00573.
(4) CTP <=> CDP. ATP + CDP <=> ADP + CTP (R00570, EC 2.7.4.6). Catalysed by nucleoside-diphosphate kinase: ndk.

[Further reactions]
* Uracil => UMP. UMP + Diphosphate <=> Uracil + 5-Phospho-alpha-D-ribose 1-diphosphate (R00966, EC 2.4.2.9). Catalysed by pyrimidine operon attenuation protein / uracil phosphoribosyltransferase: pyrR (NM686_020970).
* UMP => Uridine. UMP + H2O <=> Uridine + Orthophosphate (R00963, EC 3.1.3.5). Catalysed by 5'-nucleotidase: NM686_016215; 5'/3'-nucleotidase: surE (NM686_019630).
* dUMP => dUDP. ATP + dUMP <=> ADP + dUDP (R02098, EC 2.7.4.9). Catalysed by dTMP kinase: tmk.
* dUMP => Deoxyuridine. dUMP + H2O <=> Deoxyuridine + Orthophosphate (R02102, EC 3.1.3.5, 3.1.3.89). Catalysed by 5'-nucleotidase: NM686_016215; 5'/3'-nucleotidase: surE; 5'-deoxynucleotidase: yfbR (NM686_007005), yfbR (NM686_015865).
* Deoxyuridine <=> Uracil. Deoxyuridine + Orthophosphate <=> Uracil + 2-Deoxy-D-ribose 1-phosphate (R02484, EC 2.4.2.4). Catalysed by thymidine phosphorylase: NM686_018225.
* dTMP => Thymidine. dTMP + H2O <=> Thymidine + Orthophosphate (R01569, EC 3.1.3.5, 3.1.3.89). Catalysed by 5'-nucleotidase: NM686_016215; 5'/3'-nucleotidase: surE; 5'-deoxynucleotidase: yfbR.
* Thymidine <=> Thymine + 2-Deoxy-D-ribose 1-phosphate. Thymidine + Orthophosphate <=> Thymine + 2-Deoxy-D-ribose 1-phosphate (R01570, EC 2.4.2.4). Catalysed by thymidine phosphorylase: NM686_018225.
* dTTP => dTMP. dTTP + H2O <=> dTMP + Diphosphate (R11323, EC 3.6.1.9). Catalysed by nucleoside triphosphate diphosphatase: mazG (NM686_015525).
* UTP => UMP. UTP + H2O <=> UMP + Diphosphate (R00662, EC 3.6.1.9). Catalysed by nucleoside triphosphate diphosphatase: mazG.
* CTP => CMP. CTP + H2O <=> CMP + Diphosphate (R00515, EC 3.6.1.9). Catalysed by nucleoside triphosphate diphosphatase: mazG.
* CMP => Cytidine. CMP + H2O <=> Cytidine + Orthophosphate (R00511, EC 3.1.3.5). Catalysed by 5'-nucleotidase: NM686_016215; 5'/3'-nucleotidase: surE.
* CMP <=> CDP. ATP + CMP <=> ADP + CDP (R00512, EC 2.7.4.25). Catalysed by CMP/dCMP kinase: cmk (NM686_009940).
* dCDP <=> dCTP. ATP + dCDP <=> ADP + dCTP (R02326, EC 2.7.4.6). Catalysed by nucleoside-diphosphate kinase: ndk.
* dCMP => Deoxycytidine. dCMP + H2O <=> Deoxycytidine + Orthophosphate (R01664, EC 3.1.3.5, 3.1.3.89). Catalysed by 5'-nucleotidase: NM686_016215; 5'/3'-nucleotidase: surE; 5'-deoxynucleotidase: yfbR.
* dCMP <=> dCDP. ATP + dCMP <=> ADP + dCDP (R01665, EC 2.7.4.25). Catalysed by CMP/dCMP kinase: cmk.
* 2'-Deoxy-5-hydroxymethylcytidine-5'-diphosphate => 2'-Deoxy-5-hydroxymethylcytidine-5'-triphosphate. 2'-Deoxy-5-hydroxymethylcytidine-5'-diphosphate + ATP <=> 2'-Deoxy-5-hydroxymethylcytidine-5'-triphosphate + ADP (R00139, EC 2.7.4.6). Catalysed by nucleoside-diphosphate kinase: ndk.
* dCTP => dUTP. dCTP + H2O <=> dUTP + Ammonia (R02325, EC 3.5.4.13). Catalysed by dCTP deaminase: dcd (NM686_021330).
* 3'-UMP => Uridine. 3'-UMP + H2O <=> Uridine + Orthophosphate (R01877, EC 3.1.3.6). Catalysed by 5'/3'-nucleotidase: surE.
* 3'-CMP => Cytidine. 3'-CMP + H2O <=> Cytidine + Orthophosphate (R02370, EC 3.1.3.6). Catalysed by 5'/3'-nucleotidase: surE.

This pathway is Pyrimidine metabolism - Methylomonas rapida.
KEGG pathway mrp00240
Class: Metabolism > Nucleotide metabolism

[Modules complete in this genome]
* Pyrimidine deoxyribonucleotide biosynthesis, UDP => dTTP (M00938)
